DTDP-L-rhamnose biosynthesis in Labedella phragmitis

Class: Carbohydrate biosynthesis. Proteins placed by automatic annotation (unreviewed entries).

Other members. Genes: rfbD (ELQ90_14985, A0A3S4D854)
